# Glyoxylate and dicarboxylate metabolism - Clostridium pasteurianum DSM 525 = ATCC 6013
KEGG pathway cpat00630
Organism: Clostridium pasteurianum DSM 525 = ATCC 6013 (Prokaryotes > Bacteria > Clostridia > Clostridium)
Projected from a reference pathway through KEGG orthologs, so not all of it need apply to this organism.
Class: Metabolism > Carbohydrate metabolism

## Reactions
  Acetyl-CoA => Acetoacetyl-CoA. 2 Acetyl-CoA <=> CoA + Acetoacetyl-CoA (R00238, EC 2.3.1.9). Catalysed by acetyl-CoA C-acetyltransferase: thlA1 (CLPA_c08620), thlA2 (CLPA_c35710).
  (R)-3-Hydroxybutanoyl-CoA => Crotonoyl-CoA. (R)-3-Hydroxybutanoyl-CoA <=> Crotonoyl-CoA + H2O (R03027, EC 4.2.1.55). Catalysed by 3-hydroxybutyryl-CoA dehydratase: croR (CLPA_c39950).
  2-Phosphoglycolate => Glycolate. 2-Phosphoglycolate + H2O <=> Glycolate + Orthophosphate (R01334, EC 3.1.3.18). Catalysed by phosphoglycolate phosphatase: CLPA_c03160, CLPA_c21860.
  Glyoxylate + L-Glutamate => 2-Oxoglutarate + Glycine. Glycine + 2-Oxoglutarate <=> Glyoxylate + L-Glutamate (R00372, EC 2.6.1.-). Catalysed by 2-aminoadipate transaminase: CLPA_c03570.
  Glyoxylate => Glycine. L-Alanine + Glyoxylate <=> Pyruvate + Glycine (R00369, EC 2.6.1.-). Catalysed by 2-aminoadipate transaminase: CLPA_c03570.
  Glycine => L-Serine. 5,10-Methylenetetrahydrofolate + Glycine + H2O <=> Tetrahydrofolate + L-Serine (R00945, EC 2.1.2.1). Catalysed by glycine hydroxymethyltransferase: glyA (CLPA_c22130).
  Hydroxypyruvate => D-Glycerate. D-Glycerate + NAD+ <=> Hydroxypyruvate + NADH + H+ (R01388, EC 1.1.1.81). Catalysed by glyoxylate/hydroxypyruvate/2-ketogluconate reductase: CLPA_c38400.
  Hydroxypyruvate => D-Glycerate. D-Glycerate + NADP+ <=> Hydroxypyruvate + NADPH + H+ (R01392, EC 1.1.1.79, 1.1.1.81). Catalysed by glyoxylate/hydroxypyruvate/2-ketogluconate reductase: CLPA_c38400.
  Glycine => Ammonia. Glycine + Tetrahydrofolate + NAD+ <=> 5,10-Methylenetetrahydrofolate + Ammonia + CO2 + NADH + H+ (R01221, EC 1.4.1.27). Catalysed by dihydrolipoyl dehydrogenase: lpd (CLPA_c19680).
  Glycolate <=> Glyoxylate. Glycolate + NADP+ <=> Glyoxylate + NADPH + H+ (R00465, EC 1.1.1.79). Catalysed by glyoxylate/hydroxypyruvate/2-ketogluconate reductase: CLPA_c38400.
  L-Glutamate => L-Glutamine. ATP + L-Glutamate + Ammonia <=> ADP + Orthophosphate + L-Glutamine (R00253, EC 6.3.1.2). Catalysed by glutamine synthetase: glnA (CLPA_c38000).
  D-Glycerate => 2-Phospho-D-glycerate. D-Glycerate + ATP <=> 2-Phospho-D-glycerate + ADP (R08572, EC 2.7.1.165). Catalysed by glycerate 2-kinase: glxK (CLPA_c29620).
  4-Hydroxy-2-oxoglutarate <=> Pyruvate + Glyoxylate (R00470, EC 4.1.3.42). Catalysed by 2-dehydro-3-deoxyphosphogluconate aldolase / (4S)-4-hydroxy-2-oxoglutarate aldolase: CLPA_c05950, kdgA (CLPA_c40140).
